A KEGG organism pathway
Organism: Photobacterium ganghwense (Prokaryotes > Bacteria > other Gammaproteobacteria > Photobacterium)
The steps and any description are KEGG's general ones. This genome's genes are matched to them by orthology.
Only part of this genome's gene assignments is listed here.

Reactions:
- Propenoyl-CoA <=> 3-Hydroxypropionyl-CoA. 3-Hydroxypropionyl-CoA <=> Propenoyl-CoA + H2O (R03045, EC 4.2.1.17). Catalysed by enoyl-CoA hydratase: FH974_25175; 3-hydroxyacyl-CoA dehydrogenase / enoyl-CoA hydratase / 3-hydroxybutyryl-CoA epimerase: fadJ (FH974_04215); 3-hydroxyacyl-CoA dehydrogenase / enoyl-CoA hydratase / 3-hydroxybutyryl-CoA epimerase / enoyl-CoA isomerase: fadB (FH974_00085).
- 3-Oxopropanoate => Acetyl-CoA. 3-Oxopropanoate + CoA + NAD+ <=> Acetyl-CoA + CO2 + NADH + H+ (R00705, EC 1.2.1.18, 1.2.1.27). Catalysed by malonate-semialdehyde dehydrogenase (acetylating) / methylmalonate-semialdehyde dehydrogenase: FH974_17570, FH974_18110, FH974_21045.
- 3-Oxopropanoate => Acetyl-CoA. 3-Oxopropanoate + CoA + NADP+ <=> Acetyl-CoA + CO2 + NADPH + H+ (R00706, EC 1.2.1.18). Catalysed by malonate-semialdehyde dehydrogenase (acetylating) / methylmalonate-semialdehyde dehydrogenase: FH974_17570, FH974_18110, FH974_21045.
- 3-Oxopropanoate <=> beta-Alanine. L-Alanine + 3-Oxopropanoate <=> Pyruvate + beta-Alanine (R00907, EC 2.6.1.18). Catalysed by beta-alanine--pyruvate transaminase: FH974_17575, FH974_24115.
- beta-Alanine <=> 3-Oxopropanoate. beta-Alanine + 2-Oxoglutarate <=> 3-Oxopropanoate + L-Glutamate (R00908, EC 2.6.1.19). Catalysed by 4-aminobutyrate aminotransferase / (S)-3-amino-2-methylpropionate transaminase / 5-aminovalerate transaminase: gabT (FH974_08470).
- beta-Alanine => Pantothenate. ATP + (R)-Pantoate + beta-Alanine <=> AMP + Diphosphate + Pantothenate (R02473, EC 6.3.2.1). Catalysed by pantoate--beta-alanine ligase: panC (FH974_02040).
- 3-Aminopropanal => beta-Alanine. 3-Aminopropanal + NAD+ + H2O <=> beta-Alanine + NADH + H+ (R00904, EC 1.2.1.3). Catalysed by aldehyde dehydrogenase (NAD+): FH974_08090.
- 4-Aminobutyraldehyde => 4-Aminobutanoate. 4-Aminobutyraldehyde + NAD+ + H2O <=> 4-Aminobutanoate + NADH + H+ (R02549, EC 1.2.1.3). Catalysed by aldehyde dehydrogenase (NAD+): FH974_08090.

The pathway described above: beta-Alanine metabolism - Photobacterium ganghwense
KEGG pathway pgh00410
Class: Metabolism > Metabolism of other amino acids
